Organism: Chlamydomonas reinhardtii
Source: MapMan bin assignment (MapMan 3, JGI v5.5)

Genes assigned to this bin (4):
- CHLRE_09g401500v5 (uncharacterized protein)
- CHLRE_09g401551v5 (uncharacterized protein)
- CHLRE_12g518650v5 (uncharacterized protein)
- CHLRE_16g678773v5 (uncharacterized protein)

MapMan bin: "lipid metabolism > exotics (steroids, squalene etc) > 3-beta hydroxysteroid dehydrogenase/isomerase"
Identifier: 11.8.4
Parent bin: "lipid metabolism > exotics (steroids, squalene etc)"
